Target: Sox13
Organism: Rattus norvegicus (translated from human by orthology)
Evidence: text mining, prediction, high-throughput screens or automatic expansion of pathway diagrams; not curated as such by hand
Identifier: D4A8S0

Text-mined or predicted regulation:
1. Transcription factors without a cited paper, each regulates transcription of Sox13: A0A8I5ZMQ8, E2f4, Egr1, Esr1, Fos, Foxa1, Foxp1, Gata3, Mitf, Spi1 [PAZAR, DoRothEA confidence D]; A0A8I5ZW83, A6HRJ3, A6I0N3, A6IHU9, A6ILF7, A6K4S7, Ascl1, Atf2, B0BMU5, Elf3, Ets1, Hnf4g, Klf5, Klf6, Mbd3, Pgr, Smad3, Snapc4, Sp4, Srebf2, Tfap2a [ReMap, DoRothEA confidence D]; Gata2, Tal1 [ARACNe-GTEx, PAZAR, DoRothEA confidence D]; Hnf4a, Prdm14, Tfap2c [PAZAR, ReMap, DoRothEA confidence B]; Prox1 [JASPAR, ReMap, DoRothEA confidence C]